# Cell cycle organisation > cytokinesis > cell-plate formation > protein kinase (alpha-AURORA/AUR)

Organism: Amborella trichopoda
Source: MapMan bin assignment (PLAZA 5.0)

Genes assigned to this bin (1):
- ATR0705G186

Identifier: 13.4.2.1
Parent bin: Cell cycle organisation > cytokinesis > cell-plate formation
